Lysine biosynthesis in Clostridium cellulolyticum H10 H10 ATCC 35319
Subsystem of EMBL GEMs Clostridium cellulolyticum H10 H10 ATCC 35319, a genome-scale metabolic model of Clostridium cellulolyticum H10 H10 ATCC 35319. It holds 3 reactions and 1 gene.
The model file names no subsystems; reactions are grouped by the subsystem or pathway that their identifiers have in BiGG, VMH, KEGG or MetaCyc, so a group may be only a fragment of its pathway.

reaction | equation | compartment | EC | gene rule | PMID
THPAT: L-2,3,4,5-tetrahydrodipicolinate N2-acetyltransferase | Acetyl-CoA + H2O + 2,3,4,5-Tetrahydrodipicolinate -> Coenzyme A + N-Acetyl-L-2-amino-6-oxopimelate | cytosol | 2.3.1.89 | - | -
ADAPAT: E N-acetyl-L,L-diaminopimelate aminotransferase | L-Glutamate + N-Acetyl-L-2-amino-6-oxopimelate <-> 2-Oxoglutarate + N6-Acetyl-LL-2,6-diaminoheptanedioate | cytosol | 2.6.1.- | WP_015926273.1 | -
DAPDA: N-acetyl-L,L-diaminopimelate deacetylase | H2O + N6-Acetyl-LL-2,6-diaminoheptanedioate <-> LL-2,6-Diaminoheptanedioate + Acetate | cytosol | 3.5.1.47 | - | -